Biotin metabolism - Marvinbryantia formatexigens
KEGG pathway mfor00780
Organism: Marvinbryantia formatexigens (Prokaryotes > Bacteria > Clostridia > Marvinbryantia)
Derived from the reference map by orthology, which does not show that the pathway is active here.
Only part of this genome's gene assignments is listed here.
Class: Metabolism > Metabolism of cofactors and vitamins

[Pimeloyl-ACP biosynthesis, BioC-BioH pathway, malonyl-ACP => pimeloyl-ACP (module M00572, partly present)]
Step 1: Malonyl-[acyl-carrier protein] => Malonyl-[acp] methyl ester. Reaction R09543.
Step 2: Malonyl-[acp] methyl ester => 3-Ketoglutaryl-[acp] methyl ester. Malonyl-[acp] methyl ester + Malonyl-[acyl-carrier protein] <=> 3-Ketoglutaryl-[acp] methyl ester + CO2 + Acyl-carrier protein (R10115, EC 2.3.1.179). Catalysed by 3-oxoacyl-[acyl-carrier-protein] synthase II: fabF (NQ534_11305).
Step 3: 3-Ketoglutaryl-[acp] methyl ester => 3-Hydroxyglutaryl-[acp] methyl ester. 3-Ketoglutaryl-[acp] methyl ester + NADPH + H+ <=> 3-Hydroxyglutaryl-[acp] methyl ester + NADP+ (R10116, EC 1.1.1.100). Catalysed by 3-oxoacyl-[acyl-carrier protein] reductase: NQ534_03705, fabG (NQ534_11300).
Step 4: 3-Hydroxyglutaryl-[acp] methyl ester => Enoylglutaryl-[acp] methyl ester. 3-Hydroxyglutaryl-[acp] methyl ester <=> Enoylglutaryl-[acp] methyl ester + H2O (R10117, EC 4.2.1.59). Catalysed by 3-hydroxyacyl-[acyl-carrier-protein] dehydratase: fabZ (NQ534_11315).
Step 5: Enoylglutaryl-[acp] methyl ester => Glutaryl-[acp] methyl ester. Reaction R10118.
Step 6: Glutaryl-[acp] methyl ester => 3-Ketopimeloyl-[acp] methyl ester. Glutaryl-[acp] methyl ester + Malonyl-[acyl-carrier protein] <=> 3-Ketopimeloyl-[acp] methyl ester + CO2 + Acyl-carrier protein (R10119, EC 2.3.1.179). Catalysed by 3-oxoacyl-[acyl-carrier-protein] synthase II: fabF.
Step 7: 3-Ketopimeloyl-[acp] methyl ester => 3-Hydroxypimeloyl-[acp] methyl ester. 3-Ketopimeloyl-[acp] methyl ester + NADPH + H+ <=> 3-Hydroxypimeloyl-[acp] methyl ester + NADP+ (R10120, EC 1.1.1.100). Catalysed by 3-oxoacyl-[acyl-carrier protein] reductase: NQ534_03705, fabG.
Step 8: 3-Hydroxypimeloyl-[acp] methyl ester => Enoylpimeloyl-[acp] methyl ester. 3-Hydroxypimeloyl-[acp] methyl ester <=> Enoylpimeloyl-[acp] methyl ester + H2O (R10121, EC 4.2.1.59). Catalysed by 3-hydroxyacyl-[acyl-carrier-protein] dehydratase: fabZ.
Step 9: Enoylpimeloyl-[acp] methyl ester => Pimeloyl-[acyl-carrier protein] methyl ester. Reaction R10122.
Step 10: Pimeloyl-[acyl-carrier protein] methyl ester => Pimeloyl-[acyl-carrier protein]. Reaction R09725.

[Further reactions]
* Dethiobiotin => Biotin. Dethiobiotin + Sulfur donor + 2 S-Adenosyl-L-methionine + 2 e- + 2 H+ <=> Biotin + 2 L-Methionine + 2 5'-Deoxyadenosine (R01078, EC 2.8.1.6). Catalysed by biotin synthase: hydE (NQ534_07665).
* Biotin => Biotinyl-5'-AMP. ATP + Biotin <=> Diphosphate + Biotinyl-5'-AMP (R01074, EC 6.3.4.15). Catalysed by BirA family transcriptional regulator, biotin operon repressor / biotin---[acetyl-CoA-carboxylase] ligase: NQ534_14800.
* Biotinyl-5'-AMP => Holo-[carboxylase]. Biotinyl-5'-AMP + Apo-[carboxylase] <=> AMP + Holo-[carboxylase] (R05145, EC 6.3.4.15). Catalysed by BirA family transcriptional regulator, biotin operon repressor / biotin---[acetyl-CoA-carboxylase] ligase: NQ534_14800.
